Gut microbiome atlas model msp_0899: Peptidoglycan biosynthesis
Organism: unclassified Clostridiales 4 (metagenomic species pangenome msp_0899)
9 reactions.
The model file names no subsystems; reactions are grouped by the subsystem or pathway that their identifiers have in BiGG, VMH, KEGG or MetaCyc, so a group may be only a fragment of its pathway.

1. UDP-N-acetylmuramoyl-L-alanyl-D-glutamyl-L-lysine:alanyl-D-alanine, EC 6.3.2.10
   ATP + Ala-Ala + UDP-N-acetylmuramoyl-L-alanyl-D-glutamyl-L-lysine => ADP + Phosphate + H+ + UDP-N-acetylmuramoyl-L-alanyl-D-glutamyl-L-lysyl-D-alanyl-D-alanine  (cytosol)

2. UDP-N-acetylmuramoyl-L-alanyl-D-glutamyl-L-lysine:alanyl-D-alanine, EC 6.3.2.10
   ATP + Ala-Ala + UDP-N-acetylmuramoyl-L-alanyl-gamma-D-glutamyl-L-lysine => ADP + Phosphate + H+ + UDPMurAc(oyl-L-Ala-D-gamma-Glu-L-Lys-D-Ala-D-Ala)  (cytosol)

3. UDPMurAc(oyl-L-Ala-D-gamma-Glu-L-Lys-D-Ala-D-Ala):undecaprenyl-, EC 2.7.8.13
   Undecaprenylphosphate + UDPMurAc(oyl-L-Ala-D-gamma-Glu-L-Lys-D-Ala-D-Ala) <=> UMP + MurAc(oyl-L-Ala-D-gamma-Glu-L-Lys-D-Ala-D-Ala)-diphospho- undecaprenol  (cytosol)

4. UDPMurAc(oyl-L-Ala-D-gamma-Glu-L-Lys-D-Ala-D-Ala):undecaprenyl-, EC 2.7.8.13
   Undecaprenylphosphate + UDP-N-acetylmuramoyl-L-alanyl-D-glutamyl-6-carboxy-L-lysyl-D-alanyl- D-alanine <=> UMP + Undecaprenyl-diphospho-N-acetylmuramoyl-L-alanyl-D-glutamyl-meso-2-6-diaminopimeloyl-D-alanyl-D-alanine  (cytosol)

5. UDP-N-acetylglucosamine-N-acetylmuramyl-(pentapeptide)pyrophosphoryl-undecaprenol N-acetylglucosamine transferase, EC 2.4.1.227
   UDP-N-acetylglucosamine + Undecaprenyl-diphospho-N-acetylmuramoyl-L-alanyl-D-glutamyl-meso-2-6-diaminopimeloyl-D-alanyl-D-alanine <=> UDP + Undecaprenyl-diphospho-N-acetylmuramoyl--N-acetylglucosamine-L-ala-D-glu-meso-2-6-diaminopimeloyl-D-ala-D-ala  (cytosol)

6. UDP-N-acetylglucosamine-N-acetylmuramyl-(pentapeptide)pyrophosphoryl-undecaprenol N-acetylglucosamine transferase, EC 2.4.1.227
   UDP-N-acetylglucosamine + MurAc(oyl-L-Ala-D-gamma-Glu-L-Lys-D-Ala-D-Ala)-diphospho- undecaprenol <=> UDP + Undecaprenyl-diphospho-N-acetylmuramoyl-(N-acetylglucosamine)-L-alanyl-gamma-D-glutamyl-L-lysyl-D-alanyl-D-alanine  (cytosol)

7. Undecaprenyl-diphospho-N-acetylmuramoyl-(N-acetylglucosamine)-, EC 6.3.1.2
   ATP + NH3 + Undecaprenyl-diphospho-N-acetylmuramoyl-(N-acetylglucosamine)-L-alanyl-gamma-D-glutamyl-L-lysyl-D-alanyl-D-alanine => ADP + Phosphate + H+ + Undecaprenyl-diphospho-N-acetylmuramoyl-(N-acetylglucosamine)-L-alanyl-D-isoglutaminyl-L-lysyl-D-alanyl-D-alanine  (cytosol)

8. ATP:undecaprenol phosphotransferase, EC 2.7.1.66
   ATP + Undecaprenol => ADP + Undecaprenylphosphate  (cytosol)

9. Undecaprenyl-diphosphate phosphohydrolase, EC 3.6.1.27
   H2O + Bactoprenyl diphosphate => Phosphate + H+ + Undecaprenylphosphate  (cytosol)